Pathway: Lysine biosynthesis - Fibrobacter succinogenes
KEGG pathway fsc00300
Organism: Fibrobacter succinogenes (Prokaryotes > Bacteria > Fibrobacterota > Fibrobacter)
Genes are placed on KEGG's reference pathway by orthology. The organism may not use every step.
Class: Metabolism > Amino acid metabolism

Lysine biosynthesis, DAP aminotransferase pathway, aspartate => lysine (module M00527, complete in this genome):
1. L-Aspartate => 4-Phospho-L-aspartate. ATP + L-Aspartate <=> ADP + 4-Phospho-L-aspartate (R00480, EC 2.7.2.4). Catalysed by aspartate kinase: FSU_1840.
2. 4-Phospho-L-aspartate => L-Aspartate 4-semialdehyde. L-Aspartate 4-semialdehyde + Orthophosphate + NADP+ <=> 4-Phospho-L-aspartate + NADPH + H+ (R02291, EC 1.2.1.11). Catalysed by aspartate-semialdehyde dehydrogenase: asd (FSU_0229).
3. L-Aspartate 4-semialdehyde => (2S,4S)-4-Hydroxy-2,3,4,5-tetrahydrodipicolinate. L-Aspartate 4-semialdehyde + Pyruvate <=> (2S,4S)-4-Hydroxy-2,3,4,5-tetrahydrodipicolinate + H2O (R10147, EC 4.3.3.7). Catalysed by 4-hydroxy-tetrahydrodipicolinate synthase: dapA (FSU_0775).
4. (2S,4S)-4-Hydroxy-2,3,4,5-tetrahydrodipicolinate => 2,3,4,5-Tetrahydrodipicolinate. 2,3,4,5-Tetrahydrodipicolinate + NAD+ + H2O <=> (2S,4S)-4-Hydroxy-2,3,4,5-tetrahydrodipicolinate + NADH + H+ (R04198, EC 1.17.1.8). Catalysed by 4-hydroxy-tetrahydrodipicolinate reductase: dapB (FSU_0251). Alternatively: 2,3,4,5-Tetrahydrodipicolinate + NADP+ + H2O <=> (2S,4S)-4-Hydroxy-2,3,4,5-tetrahydrodipicolinate + NADPH + H+ (R04199, EC 1.17.1.8). Catalysed by 4-hydroxy-tetrahydrodipicolinate reductase: dapB.
5. 2,3,4,5-Tetrahydrodipicolinate <=> LL-2,6-Diaminoheptanedioate. LL-2,6-Diaminoheptanedioate + 2-Oxoglutarate <=> 2,3,4,5-Tetrahydrodipicolinate + L-Glutamate + H2O (R07613, EC 2.6.1.83). Catalysed by LL-diaminopimelate aminotransferase: FSU_2316.
6. LL-2,6-Diaminoheptanedioate <=> meso-2,6-Diaminoheptanedioate (R02735, EC 5.1.1.7). Catalysed by diaminopimelate epimerase: dapF (FSU_2315).
7. meso-2,6-Diaminoheptanedioate => L-Lysine. meso-2,6-Diaminoheptanedioate <=> L-Lysine + CO2 (R00451, EC 4.1.1.20). Catalysed by diaminopimelate decarboxylase: lysA (FSU_2019).

Further reactions:
L-2-Amino-6-oxoheptanedioate <=> meso-2,6-Diaminoheptanedioate. meso-2,6-Diaminoheptanedioate + NADP+ + H2O <=> L-2-Amino-6-oxoheptanedioate + Ammonia + NADPH + H+ (R02755, EC 1.4.1.16). Catalysed by diaminopimelate dehydrogenase: FSU_0395.
meso-2,6-Diaminoheptanedioate => UDP-N-acetylmuramoyl-L-alanyl-gamma-D-glutamyl-meso-2,6-diaminopimelate. ATP + UDP-N-acetylmuramoyl-L-alanyl-D-glutamate + meso-2,6-Diaminoheptanedioate <=> ADP + Orthophosphate + UDP-N-acetylmuramoyl-L-alanyl-gamma-D-glutamyl-meso-2,6-diaminopimelate (R02788, EC 6.3.2.13). Catalysed by UDP-N-acetylmuramoyl-L-alanyl-D-glutamate--2,6-diaminopimelate ligase: murE (FSU_0994).
UDP-N-acetylmuramoyl-L-alanyl-gamma-D-glutamyl-meso-2,6-diaminopimelate => UDP-N-acetylmuramoyl-L-alanyl-D-glutamyl-6-carboxy-L-lysyl-D-alanyl-D-alanine. ATP + UDP-N-acetylmuramoyl-L-alanyl-gamma-D-glutamyl-meso-2,6-diaminopimelate + D-Alanyl-D-alanine <=> ADP + Orthophosphate + UDP-N-acetylmuramoyl-L-alanyl-D-glutamyl-6-carboxy-L-lysyl-D-alanyl-D-alanine (R04617, EC 6.3.2.10). Catalysed by UDP-N-acetylmuramoyl-tripeptide--D-alanyl-D-alanine ligase: murF (FSU_0993).
L-Homoserine <=> L-Aspartate 4-semialdehyde. L-Homoserine + NAD+ <=> L-Aspartate 4-semialdehyde + NADH + H+ (R01773, EC 1.1.1.3). Catalysed by homoserine dehydrogenase: hom (FSU_2798).
L-Homoserine <=> L-Aspartate 4-semialdehyde. L-Homoserine + NADP+ <=> L-Aspartate 4-semialdehyde + NADPH + H+ (R01775, EC 1.1.1.3). Catalysed by homoserine dehydrogenase: hom.

Compounds on the reference map, across all species:
Acetyl-CoA; 2-Oxoglutarate; L-Lysine; L-Aspartate; L-Homoserine; 2-Oxoadipate; L-Aspartate 4-semialdehyde; N6-(L-1,3-Dicarboxypropyl)-L-lysine; LL-2,6-Diaminoheptanedioate; meso-2,6-Diaminoheptanedioate; L-2-Aminoadipate; (R)-2-Hydroxybutane-1,2,4-tricarboxylate; 4-Phospho-L-aspartate; L-2-Amino-6-oxoheptanedioate; 2,3,4,5-Tetrahydrodipicolinate; (Z)-But-1-ene-1,2,4-tricarboxylate; L-2-Aminoadipate 6-semialdehyde; N6-Acetyl-LL-2,6-diaminoheptanedioate; N-Succinyl-LL-2,6-diaminoheptanedioate; N-Succinyl-2-L-amino-6-oxoheptanedioate; UDP-N-acetylmuramoyl-L-alanyl-gamma-D-glutamyl-meso-2,6-diaminopimelate; UDP-N-acetylmuramoyl-L-alanyl-D-glutamyl-6-carboxy-L-lysyl-D-alanyl-D-alanine; alpha-Aminoadipoyl-S-acyl enzyme; N-Acetyl-L-2-amino-6-oxopimelate; L-2-Aminoadipate adenylate; Homoisocitrate; L-Pyrrolysine; LysW-gamma-L-alpha-aminoadipate; LysW-gamma-L-alpha-aminoadipyl 6-phosphate; LysW-gamma-L-alpha-aminoadipate 6-semialdehyde; LysW-gamma-L-lysine; (2S,4S)-4-Hydroxy-2,3,4,5-tetrahydrodipicolinate; (2R,3R)-3-Methylornithine; (2R,3R)-3-Methylornithinyl-N6-lysine; (2R,3R)-3-Methylglutamyl-5-semialdehyde-N6-lysine

Modules complete in this genome:
Lysine biosynthesis, DAP dehydrogenase pathway, aspartate => lysine (M00526)
Lysine biosynthesis, DAP aminotransferase pathway, aspartate => lysine (M00527)

Related pathways:
Glycolysis / Gluconeogenesis; Citrate cycle (TCA cycle); Alanine, aspartate and glutamate metabolism; Glycine, serine and threonine metabolism; Lysine degradation; Peptidoglycan biosynthesis; Pyruvate metabolism
